Pathway: Pyruvate metabolism - Nannospalax galili (Upper Galilee mountains blind mole rat)
KEGG pathway ngi00620
Organism: Nannospalax galili (Upper Galilee mountains blind mole rat) (Eukaryotes > Animals > Mammals > Rodents)
Derived from the reference map by orthology, which does not show that the pathway is active here.
Class: Metabolism > Carbohydrate metabolism

Pyruvate oxidation, pyruvate => acetyl-CoA (module M00307, complete in this genome)
Step 1: Pyruvate + Thiamin diphosphate => 2-(alpha-Hydroxyethyl)thiamine diphosphate. Pyruvate + Thiamin diphosphate <=> 2-(alpha-Hydroxyethyl)thiamine diphosphate + CO2 (R00014, EC 1.2.4.1). Catalysed by pyruvate dehydrogenase E1 component subunit alpha: Pdha2 (103728085), Pdha1 (103736226), 103741428; pyruvate dehydrogenase E1 component subunit beta: Pdhb (103740537).
Step 2: 2-(alpha-Hydroxyethyl)thiamine diphosphate + Enzyme N6-(lipoyl)lysine <=> [Dihydrolipoyllysine-residue acetyltransferase] S-acetyldihydrolipoyllysine + Thiamin diphosphate (R03270, EC 1.2.4.1). Catalysed by pyruvate dehydrogenase E1 component subunit alpha: Pdha2, Pdha1, 103741428; pyruvate dehydrogenase E1 component subunit beta: Pdhb.
Step 3: [Dihydrolipoyllysine-residue acetyltransferase] S-acetyldihydrolipoyllysine <=> Acetyl-CoA + Enzyme N6-(dihydrolipoyl)lysine. Acetyl-CoA + Enzyme N6-(dihydrolipoyl)lysine <=> CoA + [Dihydrolipoyllysine-residue acetyltransferase] S-acetyldihydrolipoyllysine (R02569, EC 2.3.1.12). Catalysed by pyruvate dehydrogenase E2 component (dihydrolipoyllysine-residue acetyltransferase): Dlat (103733882).
- Alternative to steps 1-3: Pyruvate => Acetyl-CoA. Pyruvate + CoA + NAD+ <=> Acetyl-CoA + CO2 + NADH + H+ (R00209, EC 1.2.1.104). Catalysed by pyruvate dehydrogenase E1 component subunit alpha: Pdha2, Pdha1, 103741428; pyruvate dehydrogenase E1 component subunit beta: Pdhb; dihydrolipoyl dehydrogenase: Dld (103732169); pyruvate dehydrogenase E2 component (dihydrolipoyllysine-residue acetyltransferase): Dlat.
Step 4: Enzyme N6-(dihydrolipoyl)lysine <=> Enzyme N6-(lipoyl)lysine. Enzyme N6-(dihydrolipoyl)lysine + NAD+ <=> Enzyme N6-(lipoyl)lysine + NADH + H+ (R07618, EC 1.8.1.4). Catalysed by dihydrolipoyl dehydrogenase: Dld.

Further reactions
- (S)-Malate <=> Pyruvate + CO2. (S)-Malate + NADP+ <=> Pyruvate + CO2 + NADPH + H+ (R00216, EC 1.1.1.40). Catalysed by malate dehydrogenase (oxaloacetate-decarboxylating)(NADP+): Me1 (103729751), Me3 (103742967).
- Oxaloacetate <=> (S)-Malate. (S)-Malate + NAD+ <=> Oxaloacetate + NADH + H+ (R00342, EC 1.1.1.37). Catalysed by malate dehydrogenase: Mdh1 (103748091); malate dehydrogenase: Mdh2 (103733471).
- Phosphoenolpyruvate => Pyruvate. ATP + Pyruvate <=> ADP + Phosphoenolpyruvate (R00200, EC 2.7.1.40). Catalysed by pyruvate kinase: Pkm (103736842), 103742632; pyruvate kinase isozymes R/L: Pklr (103750858).
- Acetyl phosphate => Acetate. Acetyl phosphate + H2O <=> Acetate + Orthophosphate (R00317, EC 3.6.1.7). Catalysed by acylphosphatase: Acyp2 (103725714), Acyp1 (103747347).
- Acetyl-CoA => Acetate. Acetyl-CoA + H2O <=> CoA + Acetate (R00227, EC 3.1.2.1). Catalysed by acetyl-CoA hydrolase: Acot12 (103750264).
- Acetate <=> Acetyl adenylate. ATP + Acetate <=> Diphosphate + Acetyl adenylate (R00316, EC 6.2.1.1). Catalysed by acetyl-CoA synthetase: 103724872, Acss2 (103745865), Acss1 (103748532).
- Acetyl adenylate <=> Acetyl-CoA. Acetyl adenylate + CoA <=> AMP + Acetyl-CoA (R00236, EC 6.2.1.1). Catalysed by acetyl-CoA synthetase: 103724872, Acss2, Acss1.
- Acetyl-CoA => Acetoacetyl-CoA. 2 Acetyl-CoA <=> CoA + Acetoacetyl-CoA (R00238, EC 2.3.1.9). Catalysed by acetyl-CoA C-acetyltransferase: Acat1 (103731333), 103734796, 103734798.
- (S)-Malate <=> Pyruvate. (S)-Malate + NAD+ <=> Pyruvate + CO2 + NADH + H+ (R00214, EC 1.1.1.38). Catalysed by malate dehydrogenase (oxaloacetate-decarboxylating): Me2 (103748943).
- Pyruvate => Oxaloacetate. ATP + Pyruvate + HCO3- <=> ADP + Orthophosphate + Oxaloacetate (R00344, EC 6.4.1.1). Catalysed by pyruvate carboxylase: Pc (103725569).
- Acetyl-CoA => Malonyl-CoA. ATP + Acetyl-CoA + HCO3- <=> ADP + Orthophosphate + Malonyl-CoA (R00742, EC 6.4.1.2). Catalysed by acetyl-CoA carboxylase / biotin carboxylase 2: Acacb (103746695); acetyl-CoA carboxylase / biotin carboxylase 1: Acaca (103732657).
- (R)-Lactate => Pyruvate. (R)-Lactate + 2 Ferricytochrome c <=> Pyruvate + 2 Ferrocytochrome c + 2 H+ (R00197, EC 1.1.2.4). Catalysed by D-lactate dehydrogenase (cytochrome): Ldhd (103725671).
- Phosphoenolpyruvate => Pyruvate. Nucleoside triphosphate + Pyruvate <=> NDP + Phosphoenolpyruvate (R02320, EC 2.7.1.40). Catalysed by pyruvate kinase: Pkm, 103742632; pyruvate kinase isozymes R/L: Pklr.
- Oxaloacetate <=> Phosphoenolpyruvate. GTP + Oxaloacetate <=> GDP + Phosphoenolpyruvate + CO2 (R00431, EC 4.1.1.32). Catalysed by phosphoenolpyruvate carboxykinase (GTP): Pck2 (103739439), Pck1 (103741614).
- Oxaloacetate <=> Phosphoenolpyruvate. ITP + Oxaloacetate <=> IDP + Phosphoenolpyruvate + CO2 (R00726, EC 4.1.1.32). Catalysed by phosphoenolpyruvate carboxykinase (GTP): Pck2, Pck1.
- (S)-Malate <=> Fumarate. (S)-Malate <=> Fumarate + H2O (R01082, EC 4.2.1.2). Catalysed by fumarate hydratase, class II: Fh (103746894).
- (S)-Lactate <=> Pyruvate. (S)-Lactate + NAD+ <=> Pyruvate + NADH + H+ (R00703, EC 1.1.1.27). Catalysed by L-lactate dehydrogenase: Ldha (103732966), 103732974, 103739303, Ldhb (103748808).
- Ethanol <=> Acetaldehyde. Ethanol + NADP+ <=> Acetaldehyde + NADPH + H+ (R00746, EC 1.1.1.2). Catalysed by alcohol dehydrogenase (NADP+): 103728426, Akr1a1 (103737782).
- Acetaldehyde <=> Acetate. Acetaldehyde + NAD+ + H2O <=> Acetate + NADH + H+ (R00710, EC 1.2.1.3). Catalysed by aldehyde dehydrogenase (NAD+): Aldh3a2 (103724817), Aldh16a1 (103743662), Aldh2 (103745571), Aldh1b1 (103745707); aldehyde dehydrogenase family 9 member A1: Aldh9a1 (103746122); aldehyde dehydrogenase family 7 member A1: Aldh7a1 (103740420).
- Ethanol <=> Acetaldehyde. Ethanol + NAD+ <=> Acetaldehyde + NADH + H+ (R00754, EC 1.1.1.1). Catalysed by S-(hydroxymethyl)glutathione dehydrogenase / alcohol dehydrogenase: Adh5 (103728053); alcohol dehydrogenase 1/7: Adh1c (103728047), 103728080; alcohol dehydrogenase 6: 103728050; alcohol dehydrogenase 4: Adh4 (103728051).
- (R)-S-Lactoylglutathione => (R)-Lactate. (R)-S-Lactoylglutathione + H2O <=> Glutathione + (R)-Lactate (R01736, EC 3.1.2.6). Catalysed by hydroxyacylglutathione hydrolase: Hagh (103752436).
- (R)-Lactaldehyde <=> Methylglyoxal. (R)-Lactaldehyde + NAD+ <=> Methylglyoxal + NADH + H+ (R02527, EC 1.1.1.79). Catalysed by glyoxylate/hydroxypyruvate reductase: Grhpr (103745721).
- (R)-S-Lactoylglutathione <=> Methylglyoxal. (R)-S-Lactoylglutathione <=> Glutathione + Methylglyoxal (R02530, EC 4.4.1.5). Catalysed by lactoylglutathione lyase: Glo1 (103739635).

Other genes on the map
- Fahd2a (103738307): fumarylacetoacetate hydrolase domain-containing protein 2A [K29029; EC 5.3.2.2]

Modules complete in this genome
- Pyruvate oxidation, pyruvate => acetyl-CoA (M00307)
